# Protein modification > cysteine disulfide formation > apoplast > atypical quiescin sulfhydryl oxidase (QSOX)

Organism: Calamus simplicifolius
Source: MapMan bin assignment (PLAZA 5.0)

Genes assigned to this bin (2):
- CALSI_Maker00011856
- CALSI_Maker00035128

Identifier: 18.12.4.1
Parent bin: Protein modification > cysteine disulfide formation > apoplast
